Galactose metabolism in Colibacter massiliensis DSM 103304
Subsystem of AGORA2 Colibacter massiliensis DSM 103304, a genome-scale metabolic model of Colibacter massiliensis DSM 103304, version 2.01. It holds 8 reactions and 5 genes.

1. Ketohexokinase (D-Tagatose)
   ATP + D-tagatose -> ADP + H+ + D-Tagatose 1-phosphate  (cytosol)
   MetaNetX MNXR100938

2. D-Tagatose 1-Phosphate D-Glyceraldehyde-3-Phosphate-Lyase
   D-Tagatose 1-phosphate <-> Dihydroxyacetone phosphate + D-Glyceraldehyde  (cytosol)
   MetaNetX MNXR99463

3. b-galactosidase, EC 3.2.1.23
   H2O + Lactose -> D-Galactose + D-glucose  (cytosol)
   MetaNetX MNXR93705

4. Galactokinase, EC 2.7.1.6
   ATP + D-Galactose -> ADP + D-galactopyranose 1-phosphate + H+  (cytosol)
   MetaNetX MNXR32659

5. Galactose-1-Phosphate Uridylyltransferase, EC 2.7.7.10, 2.7.7.64
   D-galactopyranose 1-phosphate + H+ + UTP <-> Diphosphate + UDP-D-galactose(2-)  (cytosol)
   Genes: BQ2674_RS03970
   Rhea 14212; KEGG R00502; MetaNetX MNXR100014

6. UDPglucose 4-Epimerase, EC 5.1.3.2
   UDPglucose <-> UDP-D-galactose(2-)  (cytosol)
   Genes: BQ2674_RS04745 or BQ2674_RS08045 or BQ2674_RS01790
   KEGG R00291; MetaNetX MNXR105057

7. UDPglucose-Hexose-1-Phosphate Uridylyltransferase, EC 2.7.7.12
   D-galactopyranose 1-phosphate + UDPglucose <-> D-Glucose 1-phosphate + UDP-D-galactose(2-)  (cytosol)
   Genes: BQ2674_RS03970
   KEGG R00955; MetaNetX MNXR105090

8. UTP-Glucose-1-Phosphate Uridylyltransferase, EC 2.7.7.9
   D-Glucose 1-phosphate + H+ + UTP <-> Diphosphate + UDPglucose  (cytosol)
   Genes: BQ2674_RS05450
   MetaNetX MNXR69105

Genes: BQ2674_RS03970, BQ2674_RS05450, BQ2674_RS04745, BQ2674_RS08045, BQ2674_RS01790